A KEGG organism pathway
Organism: Candidatus Chlorohelix allophototropha (Prokaryotes > Bacteria > Chloroflexota > Chlorohelix)
Projected from a reference pathway through KEGG orthologs, so not all of it need apply to this organism.

[Reactions]
L-Methionine => S-Adenosyl-L-methionine. Orthophosphate + Diphosphate + S-Adenosyl-L-methionine <=> ATP + L-Methionine + H2O (R00177, EC 2.5.1.6). Catalysed by S-adenosylmethionine synthetase: metK (OZ401_001495).
cis-beta-D-Glucosyl-2-hydroxycinnamate => cis-2-Hydroxycinnamate. cis-beta-D-Glucosyl-2-hydroxycinnamate + H2O <=> cis-2-Hydroxycinnamate + D-Glucose (R04998, EC 3.2.1.21). Catalysed by beta-glucosidase: OZ401_004133.
3-Dehydroshikimate => 3,5-Dehydroshikimate. 3-Dehydroshikimate + NADP+ <=> 3,5-Dehydroshikimate + NADPH + H+ (R12885, EC 1.1.1.25). Catalysed by shikimate dehydrogenase: aroE (OZ401_001120).

The pathway described above: Biosynthesis of various plant secondary metabolites - Candidatus Chlorohelix allophototropha
KEGG pathway call00999
Class: Metabolism > Biosynthesis of other secondary metabolites
